Biotin biosynthesis in Intestinimonas butyriciproducens AF211

Genome GCF_001454945.1 (Clostridia); 2 of 8 orthologous groups present.

- UbiE, Ubiquinone/menaquinone biosynthesis C-methylase UbiE/MenG (COG2226): IB211_RS00460 (WP_058116754.1, 271 aa), IB211_RS00470 (WP_058116756.1, 216 aa), IB211_RS01125 (WP_033118413.1, 273 aa), IB211_RS05485 (WP_058117418.1, 253 aa), IB211_RS05905 (WP_058117478.1, 204 aa), IB211_RS05910 (WP_058117479.1, 201 aa), IB211_RS05925 (WP_058117482.1, 263 aa), IB211_RS08235 (WP_058117766.1, 254 aa)
- BirA2, Biotin-protein ligase (COG0340; EC 6.3.4.15): IB211_RS01925 (WP_058116934.1, 332 aa)
Not found in this genome: CypX (COG2124), BioW (COG1424), BioF (COG0156), BioA (COG0161), BioD (COG0132), BioB (COG0502)
